GPRC5B
Organism: Homo sapiens
Evidence: text mining, prediction, high-throughput screens or automatic expansion of pathway diagrams; not curated as such by hand
Identifier: Q9NZH0
Protein name: G protein-coupled receptor family C group 5 member B

Text-mined or predicted regulation:
Transcription factors without a cited paper, each regulates transcription of GPRC5B: CTCF, ETS1, FOXA1, FOXP1, GATA3, HNF4A [PAZAR, DoRothEA confidence D]; E2F6, NANOG, POU5F1 [ReMap, DoRothEA confidence D]; EGR1, TFAP2C [HOCOMOCO, PAZAR, DoRothEA confidence C]; KLF9 [HOCOMOCO, ReMap, DoRothEA confidence C]; MITF [ARACNe-GTEx, PAZAR, DoRothEA confidence D]; RAD21 [ENCODE-proximal]

Intercellular roles and location: cell surface, extracellular, intracellular, plasma membrane, plasma membrane transmembrane, receptor, transmembrane